Fatty acid biosynthesis - Mycobacterium orygis
KEGG pathway mory00061
Organism: Mycobacterium orygis (Prokaryotes > Bacteria > Actinomycetota > Mycobacterium)
Genes are placed on KEGG's reference pathway by orthology. The organism may not use every step.
Class: Metabolism > Lipid metabolism

## Fatty acid biosynthesis, elongation (module M00083, complete in this genome)
(1) Acetyl-[acyl-carrier protein] + Malonyl-[acyl-carrier protein] => Acetoacetyl-[acp]. Acetyl-[acyl-carrier protein] + Malonyl-[acyl-carrier protein] <=> Acetoacetyl-[acp] + CO2 + Acyl-carrier protein (R04355, EC 2.3.1.-). Catalysed by fatty acid synthase, bacteria type: fas (MO_002647).
(2) Acetoacetyl-[acp] <=> (3R)-3-Hydroxybutanoyl-[acyl-carrier protein]. (3R)-3-Hydroxybutanoyl-[acyl-carrier protein] + NADP+ <=> Acetoacetyl-[acp] + NADPH + H+ (R04533, EC 1.1.1.100, 2.3.1.-). Catalysed by 3-oxoacyl-[acyl-carrier protein] reductase: MO_000257, fabG (MO_001451), MO_003716; fatty acid synthase, bacteria type: fas.
(3) (3R)-3-Hydroxybutanoyl-[acyl-carrier protein] <=> But-2-enoyl-[acyl-carrier protein]. (3R)-3-Hydroxybutanoyl-[acyl-carrier protein] <=> But-2-enoyl-[acyl-carrier protein] + H2O (R04428, EC 2.3.1.-). Catalysed by fatty acid synthase, bacteria type: fas.
(4) But-2-enoyl-[acyl-carrier protein] <=> Butyryl-[acp]. Butyryl-[acp] + NAD+ <=> But-2-enoyl-[acyl-carrier protein] + NADH + H+ (R04429, EC 2.3.1.-). Catalysed by fatty acid synthase, bacteria type: fas.
(5) Butyryl-[acp] + Malonyl-[acyl-carrier protein] => 3-Oxohexanoyl-[acp]. Butyryl-[acp] + Malonyl-[acyl-carrier protein] <=> 3-Oxohexanoyl-[acp] + CO2 + Acyl-carrier protein (R04952, EC 2.3.1.-). Catalysed by fatty acid synthase, bacteria type: fas.
(6) 3-Oxohexanoyl-[acp] <=> (3R)-3-Hydroxyhexanoyl-[acyl-carrier protein]. (3R)-3-Hydroxyhexanoyl-[acyl-carrier protein] + NADP+ <=> 3-Oxohexanoyl-[acp] + NADPH + H+ (R04953, EC 1.1.1.100, 2.3.1.-). Catalysed by 3-oxoacyl-[acyl-carrier protein] reductase: MO_000257, fabG, MO_003716; fatty acid synthase, bacteria type: fas.
(7) (3R)-3-Hydroxyhexanoyl-[acyl-carrier protein] <=> trans-Hex-2-enoyl-[acp]. (3R)-3-Hydroxyhexanoyl-[acyl-carrier protein] <=> trans-Hex-2-enoyl-[acp] + H2O (R04954, EC 2.3.1.-). Catalysed by fatty acid synthase, bacteria type: fas.
(8) trans-Hex-2-enoyl-[acp] <=> Hexanoyl-[acp]. Hexanoyl-[acp] + NAD+ <=> trans-Hex-2-enoyl-[acp] + NADH + H+ (R04955, EC 2.3.1.-). Catalysed by fatty acid synthase, bacteria type: fas.
(9) Hexanoyl-[acp] + Malonyl-[acyl-carrier protein] => 3-Oxooctanoyl-[acp]. Hexanoyl-[acp] + Malonyl-[acyl-carrier protein] <=> 3-Oxooctanoyl-[acp] + CO2 + Acyl-carrier protein (R04957, EC 2.3.1.-). Catalysed by fatty acid synthase, bacteria type: fas.
(10) 3-Oxooctanoyl-[acp] <=> (3R)-3-Hydroxyoctanoyl-[acyl-carrier protein]. (3R)-3-Hydroxyoctanoyl-[acyl-carrier protein] + NADP+ <=> 3-Oxooctanoyl-[acp] + NADPH + H+ (R04536, EC 1.1.1.100, 2.3.1.-). Catalysed by 3-oxoacyl-[acyl-carrier protein] reductase: MO_000257, fabG, MO_003716; fatty acid synthase, bacteria type: fas.
(11) (3R)-3-Hydroxyoctanoyl-[acyl-carrier protein] <=> trans-Oct-2-enoyl-[acp]. (3R)-3-Hydroxyoctanoyl-[acyl-carrier protein] <=> trans-Oct-2-enoyl-[acp] + H2O (R04537, EC 2.3.1.-). Catalysed by fatty acid synthase, bacteria type: fas.
(12) trans-Oct-2-enoyl-[acp] <=> Octanoyl-[acp]. Octanoyl-[acp] + NAD+ <=> trans-Oct-2-enoyl-[acp] + NADH + H+ (R04958, EC 2.3.1.-). Catalysed by fatty acid synthase, bacteria type: fas.
(13) Octanoyl-[acp] + Malonyl-[acyl-carrier protein] => 3-Oxodecanoyl-[acp]. Octanoyl-[acp] + Malonyl-[acyl-carrier protein] <=> 3-Oxodecanoyl-[acp] + CO2 + Acyl-carrier protein (R04960, EC 2.3.1.-). Catalysed by fatty acid synthase, bacteria type: fas.
(14) 3-Oxodecanoyl-[acp] <=> (3R)-3-Hydroxydecanoyl-[acyl-carrier protein]. (3R)-3-Hydroxydecanoyl-[acyl-carrier protein] + NADP+ <=> 3-Oxodecanoyl-[acp] + NADPH (R04534, EC 1.1.1.100, 2.3.1.-). Catalysed by 3-oxoacyl-[acyl-carrier protein] reductase: MO_000257, fabG, MO_003716; fatty acid synthase, bacteria type: fas.
(15) (3R)-3-Hydroxydecanoyl-[acyl-carrier protein] <=> trans-Dec-2-enoyl-[acp]. (3R)-3-Hydroxydecanoyl-[acyl-carrier protein] <=> trans-Dec-2-enoyl-[acp] + H2O (R04535, EC 2.3.1.-). Catalysed by fatty acid synthase, bacteria type: fas.
(16) trans-Dec-2-enoyl-[acp] <=> Decanoyl-[acp]. Decanoyl-[acp] + NAD+ <=> trans-Dec-2-enoyl-[acp] + NADH + H+ (R04961, EC 2.3.1.-). Catalysed by fatty acid synthase, bacteria type: fas.
(17) Decanoyl-[acp] + Malonyl-[acyl-carrier protein] => 3-Oxododecanoyl-[acp]. Decanoyl-[acp] + Malonyl-[acyl-carrier protein] <=> 3-Oxododecanoyl-[acp] + CO2 + Acyl-carrier protein (R04963, EC 2.3.1.-). Catalysed by fatty acid synthase, bacteria type: fas.
(18) 3-Oxododecanoyl-[acp] <=> (3R)-3-Hydroxydodecanoyl-[acyl-carrier protein]. (3R)-3-Hydroxydodecanoyl-[acyl-carrier protein] + NADP+ <=> 3-Oxododecanoyl-[acp] + NADPH + H+ (R04964, EC 1.1.1.100, 2.3.1.-). Catalysed by 3-oxoacyl-[acyl-carrier protein] reductase: MO_000257, fabG, MO_003716; fatty acid synthase, bacteria type: fas.
(19) (3R)-3-Hydroxydodecanoyl-[acyl-carrier protein] <=> trans-Dodec-2-enoyl-[acp]. (3R)-3-Hydroxydodecanoyl-[acyl-carrier protein] <=> trans-Dodec-2-enoyl-[acp] + H2O (R04965, EC 2.3.1.-). Catalysed by fatty acid synthase, bacteria type: fas.
(20) trans-Dodec-2-enoyl-[acp] <=> Dodecanoyl-[acyl-carrier protein]. Dodecanoyl-[acyl-carrier protein] + NAD+ <=> trans-Dodec-2-enoyl-[acp] + NADH + H+ (R04724, EC 2.3.1.-). Catalysed by fatty acid synthase, bacteria type: fas.
(21) Dodecanoyl-[acyl-carrier protein] + Malonyl-[acyl-carrier protein] => 3-Oxotetradecanoyl-[acp]. Dodecanoyl-[acyl-carrier protein] + Malonyl-[acyl-carrier protein] <=> 3-Oxotetradecanoyl-[acp] + CO2 + Acyl-carrier protein (R04726, EC 2.3.1.-). Catalysed by fatty acid synthase, bacteria type: fas.
(22) 3-Oxotetradecanoyl-[acp] <=> (3R)-3-Hydroxytetradecanoyl-[acyl-carrier protein]. (3R)-3-Hydroxytetradecanoyl-[acyl-carrier protein] + NADP+ <=> 3-Oxotetradecanoyl-[acp] + NADPH + H+ (R04566, EC 1.1.1.100, 2.3.1.-). Catalysed by 3-oxoacyl-[acyl-carrier protein] reductase: MO_000257, fabG, MO_003716; fatty acid synthase, bacteria type: fas.
(23) (3R)-3-Hydroxytetradecanoyl-[acyl-carrier protein] <=> trans-Tetradec-2-enoyl-[acp]. (3R)-3-Hydroxytetradecanoyl-[acyl-carrier protein] <=> trans-Tetradec-2-enoyl-[acp] + H2O (R04568, EC 2.3.1.-). Catalysed by fatty acid synthase, bacteria type: fas.
(24) trans-Tetradec-2-enoyl-[acp] <=> Tetradecanoyl-[acp]. Tetradecanoyl-[acp] + NAD+ <=> trans-Tetradec-2-enoyl-[acp] + NADH + H+ (R04966, EC 2.3.1.-). Catalysed by fatty acid synthase, bacteria type: fas.
(25) Tetradecanoyl-[acp] + Malonyl-[acyl-carrier protein] => 3-Oxohexadecanoyl-[acp]. Tetradecanoyl-[acp] + Malonyl-[acyl-carrier protein] <=> 3-Oxohexadecanoyl-[acp] + CO2 + Acyl-carrier protein (R04968, EC 2.3.1.-). Catalysed by fatty acid synthase, bacteria type: fas.
(26) 3-Oxohexadecanoyl-[acp] <=> (3R)-3-Hydroxypalmitoyl-[acyl-carrier protein]. (3R)-3-Hydroxypalmitoyl-[acyl-carrier protein] + NADP+ <=> 3-Oxohexadecanoyl-[acp] + NADPH + H+ (R04543, EC 1.1.1.100, 2.3.1.-). Catalysed by 3-oxoacyl-[acyl-carrier protein] reductase: MO_000257, fabG, MO_003716; fatty acid synthase, bacteria type: fas.
(27) (3R)-3-Hydroxypalmitoyl-[acyl-carrier protein] <=> trans-Hexadec-2-enoyl-[acp]. (3R)-3-Hydroxypalmitoyl-[acyl-carrier protein] <=> trans-Hexadec-2-enoyl-[acp] + H2O (R04544, EC 2.3.1.-). Catalysed by fatty acid synthase, bacteria type: fas.
(28) trans-Hexadec-2-enoyl-[acp] <=> Hexadecanoyl-[acp]. Hexadecanoyl-[acp] + NAD+ <=> trans-Hexadec-2-enoyl-[acp] + NADH + H+ (R04969, EC 2.3.1.-). Catalysed by fatty acid synthase, bacteria type: fas.

## Fatty acid biosynthesis, initiation (module M00082, complete in this genome)
(1) Acetyl-CoA <=> Malonyl-CoA. ATP + Acetyl-CoA + HCO3- <=> ADP + Orthophosphate + Malonyl-CoA (R00742, EC 6.4.1.2). Catalysed by acetyl-CoA carboxylase biotin carboxyl carrier protein: MO_003365; acetyl-CoA/propionyl-CoA/long-chain acyl-CoA carboxylase, biotin carboxylase, biotin carboxyl carrier protein: MO_003431; acetyl-CoA/propionyl-CoA carboxylase carboxyl transferase subunit: MO_002356.
(2) Malonyl-CoA => Malonyl-[acyl-carrier protein]. Malonyl-CoA + Acyl-carrier protein <=> CoA + Malonyl-[acyl-carrier protein] (R01626, EC 2.3.1.39, 2.3.1.-). Catalysed by [acyl-carrier-protein] S-malonyltransferase: MO_000690, fabD (MO_002352); fatty acid synthase, bacteria type: fas.
(3) From the substrate of step 1: Acetyl-CoA => Acetyl-[acyl-carrier protein]. Acetyl-CoA + Acyl-carrier protein <=> CoA + Acetyl-[acyl-carrier protein] (R01624, EC 2.3.1.-). Catalysed by fatty acid synthase, bacteria type: fas.
(4) Acetyl-[acyl-carrier protein] + Malonyl-[acyl-carrier protein] => Acetoacetyl-[acp]. Reaction R04355 (fas), as in step 1 of module M00083.

## Further reactions
- 3-Oxoacyl-[acyl-carrier protein] <=> (3R)-3-Hydroxyacyl-[acyl-carrier protein]. (3R)-3-Hydroxyacyl-[acyl-carrier protein] + NADP+ <=> 3-Oxoacyl-[acyl-carrier protein] + NADPH + H+ (R02767, EC 1.1.1.100). Catalysed by 3-oxoacyl-[acyl-carrier protein] reductase: MO_000257, fabG, MO_003716.
- Hexadecanoyl-[acp] + Malonyl-[acyl-carrier protein] => 3-Oxostearoyl-[acp]. Hexadecanoyl-[acp] + Malonyl-[acyl-carrier protein] <=> 3-Oxostearoyl-[acp] + Acyl-carrier protein + CO2 (R07762, EC 2.3.1.-). Catalysed by fatty acid synthase, bacteria type: fas.
- 3-Oxostearoyl-[acp] <=> (3R)-3-Hydroxyoctadecanoyl-[acyl-carrier protein]. 3-Oxostearoyl-[acp] + NADPH + H+ <=> (3R)-3-Hydroxyoctadecanoyl-[acyl-carrier protein] + NADP+ (R07763, EC 1.1.1.100, 2.3.1.-). Catalysed by 3-oxoacyl-[acyl-carrier protein] reductase: MO_000257, fabG, MO_003716; fatty acid synthase, bacteria type: fas.
- (3R)-3-Hydroxyoctadecanoyl-[acyl-carrier protein] <=> (2E)-Octadecenoyl-[acp]. (3R)-3-Hydroxyoctadecanoyl-[acyl-carrier protein] <=> (2E)-Octadecenoyl-[acp] + H2O (R07764, EC 2.3.1.-). Catalysed by fatty acid synthase, bacteria type: fas.
- (2E)-Octadecenoyl-[acp] <=> Octadecanoyl-[acyl-carrier protein]. (2E)-Octadecenoyl-[acp] + NADH + H+ <=> Octadecanoyl-[acyl-carrier protein] + NAD+ (R07765, EC 2.3.1.-). Catalysed by fatty acid synthase, bacteria type: fas.
- Octadecanoyl-[acyl-carrier protein] => Oleoyl-[acyl-carrier protein]. Octadecanoyl-[acyl-carrier protein] + 2 Reduced ferredoxin + Oxygen + 2 H+ <=> Oleoyl-[acyl-carrier protein] + 2 Oxidized ferredoxin + 2 H2O (R03370, EC 1.14.19.2). Catalysed by acyl-[acyl-carrier protein] desaturase: desA1 (MO_000879); acyl-[acyl-carrier protein] desaturase: MO_001177.
- Hexadecanoyl-[acp] => Hexadecenoyl-[acyl-carrier protein]. Hexadecanoyl-[acp] + 2 Reduced ferredoxin + Oxygen + 2 H+ <=> Hexadecenoyl-[acyl-carrier protein] + 2 Oxidized ferredoxin + 2 H2O (R08161, EC 1.14.19.2). Catalysed by acyl-[acyl-carrier protein] desaturase: desA1; acyl-[acyl-carrier protein] desaturase: MO_001177.
- Hexadecanoyl-[acp] => Palmitoyl-CoA. Hexadecanoyl-[acp] + CoA <=> Palmitoyl-CoA + Acyl-carrier protein (R10700, EC 2.3.1.-). Catalysed by fatty acid synthase, bacteria type: fas.
- Malonyl-CoA + Acetyl-CoA => Long-chain acyl-CoA. Acetyl-CoA + n Malonyl-CoA + n NADPH + n NADH + 2n H+ <=> Long-chain acyl-CoA + n CoA + n CO2 + n NADP+ + n NAD+ + n H2O (R12328, EC 2.3.1.-). Catalysed by fatty acid synthase, bacteria type: fas.

## Compounds on the reference map, across all species
Acetyl-CoA; Malonyl-CoA; Palmitoyl-CoA; Acyl-[acyl-carrier protein]; Acyl-carrier protein; Hexadecanoic acid; Malonate; Long-chain fatty acid; 3-Oxoacyl-[acyl-carrier protein]; trans-2,3-Dehydroacyl-[acyl-carrier protein]; (9Z)-Octadecenoic acid; Oleoyl-[acyl-carrier protein]; Malonyl-[acyl-carrier protein]; (3R)-3-Hydroxyacyl-[acyl-carrier protein]; Octadecanoic acid; Decanoic acid; Dodecanoic acid; Long-chain acyl-CoA; Acetyl-[acyl-carrier protein]; Octadecanoyl-[acyl-carrier protein]; cis-Dec-3-enoyl-[acp]; But-2-enoyl-[acyl-carrier protein]; (3R)-3-Hydroxybutanoyl-[acyl-carrier protein]; (3R)-3-Hydroxydecanoyl-[acyl-carrier protein]; (3R)-3-Hydroxyoctanoyl-[acyl-carrier protein]; (3R)-3-Hydroxypalmitoyl-[acyl-carrier protein]; (3R)-3-Hydroxytetradecanoyl-[acyl-carrier protein]; Dodecanoyl-[acyl-carrier protein]; Acetoacetyl-[acp]; Butyryl-[acp]; 3-Oxohexanoyl-[acp]; (3R)-3-Hydroxyhexanoyl-[acyl-carrier protein]; trans-Hex-2-enoyl-[acp]; Hexanoyl-[acp]; 3-Oxooctanoyl-[acp]; trans-Oct-2-enoyl-[acp]; Octanoyl-[acp]; 3-Oxodecanoyl-[acp]; trans-Dec-2-enoyl-[acp]; Decanoyl-[acp]; 3-Oxododecanoyl-[acp]; (3R)-3-Hydroxydodecanoyl-[acyl-carrier protein]; trans-Dodec-2-enoyl-[acp]; 3-Oxotetradecanoyl-[acp]; trans-Tetradec-2-enoyl-[acp]; Tetradecanoyl-[acp]; 3-Oxohexadecanoyl-[acp]; trans-Hexadec-2-enoyl-[acp]; Hexadecanoyl-[acp]; Octanoic acid; Tetradecanoic acid; (9Z)-Hexadecenoic acid; 3-Oxostearoyl-[acp]; (3R)-3-Hydroxyoctadecanoyl-[acyl-carrier protein]; (2E)-Octadecenoyl-[acp]; Hexadecenoyl-[acyl-carrier protein]; Long-chain acyl-[acyl-carrier protein]; n-7 Unsaturated acyl-[acyl-carrier protein]

## Modules complete in this genome
- beta-Oxidation, acyl-CoA synthesis (M00086)
- Fatty acid biosynthesis, initiation (M00082)
- Fatty acid biosynthesis, elongation (M00083)

## Related pathways
- Citrate cycle (TCA cycle); Fatty acid degradation; Mycolic acid biosynthesis; beta-Alanine metabolism; Glycerolipid metabolism; Glycerophospholipid metabolism; Pyruvate metabolism; Lipoic acid metabolism
